A KEGG organism pathway
Organism: Acidothermus cellulolyticus (Prokaryotes > Bacteria > Actinomycetota > Acidothermus)
The steps and any description are KEGG's general ones. This genome's genes are matched to them by orthology.

[Reactions]
* 1-Hydroxymethylnaphthalene => 1-Naphthaldehyde. 1-Hydroxymethylnaphthalene + NAD+ <=> 1-Naphthaldehyde + NADH + H+ (R06917, EC 1.1.1.1). Catalysed by alcohol dehydrogenase, propanol-preferring: Acel_0138.
* (2-Naphthyl)methanol => 2-Naphthaldehyde. (2-Naphthyl)methanol + NAD+ <=> 2-Naphthaldehyde + NADH + H+ (R06927, EC 1.1.1.1). Catalysed by alcohol dehydrogenase, propanol-preferring: Acel_0138.

The pathway described above: Naphthalene degradation - Acidothermus cellulolyticus
KEGG pathway ace00626
Class: Metabolism > Xenobiotics biodegradation and metabolism
